FMN biosynthesis in Cyanistes caeruleus

Class: Cofactor biosynthesis. Proteins placed by automatic annotation (unreviewed entries).

Other members. Genes: RFK (A0A8C0ZD91)
